A KEGG organism pathway
Organism: Labrus mixtus (cuckoo wrasse) (Eukaryotes > Animals > Fishes > other Teleostei)
Derived from the reference map by orthology, which does not show that the pathway is active here.

Interactions and regulation (reference wiring, genes placed by orthology)
The complex of atrip + atr phosphorylates fancm, fancg and fanci.
fancm binds faap24 and cenps/cenpx.
faap24 binds telo2.
telo2 activates atr.
atr phosphorylates 132955294 [BRCA1].
The complex of usp1 + 132978766 [WDR48] inhibits fancl.
The complex of fancm + fancg + fancl + faap100 + ube2t + cenps/cenpx + fancc + faap24 + hes1/hes4/132978451 [HES1] + fance + fancf ubiquitinates fanci and fancd2.
fancd2 activates brca2 and fan1.
brca2 activates rad51.
fan1 activates the complex of mlh1 + pms2.
The complex of blm + rmi1 + rmi2 + top3b/top3a binds fancm and rpa1 group (rpa1, rpa2, rpa3, 132988009 [RFA1], 132990999 [RFA2]).
brip1 binds brca2.
brip1 activates the complex of mlh1 + pms2.
brca2 activates rad51c.

Genes
rev3l (132984431): (RefSeq) DNA polymerase zeta catalytic subunit [K02350; EC 2.7.7.7]
top3b (132973840): (RefSeq) DNA topoisomerase 3-beta-1 [K03165; EC 5.6.2.1]
top3a (132995782): (RefSeq) LOW QUALITY PROTEIN: DNA topoisomerase 3-alpha [K03165; EC 5.6.2.1]
polh (132975391): (RefSeq) DNA polymerase eta isoform X1 [K03509; EC 2.7.7.7]
poli (132974398): (RefSeq) DNA polymerase iota [K03510; EC 2.7.7.7]
polk (132974160): (RefSeq) DNA polymerase kappa [K03511; EC 2.7.7.7]
rev1 (132986729): DNA repair protein REV1 [K03515; EC 2.7.7.-]
rad51 (132985321): DNA repair protein RAD51 [K04482]
hes1 (132965226): (RefSeq) hairy-related 6 [K06054]
132978451: transcription factor HES-1-B-like [K06054]
hes4 (132989858): (RefSeq) hairy-related 9 isoform X1 [K06054]
atr (132992763): (RefSeq) serine/threonine-protein kinase ATR [K06640; EC 2.7.11.1]
rpa1 (132980481): (RefSeq) replication protein A 70 kDa DNA-binding subunit [K07466]
132988009: replication protein A 70 kDa DNA-binding subunit-like isoform X1 [K07466]
mlh1 (132975812): DNA mismatch repair protein MLH1 [K08734]
brca2 (132980725): breast cancer 2 susceptibility protein [K08775]
mus81 (132958523): crossover junction endonuclease MUS81 [K08991; EC 3.1.22.-]
slx4 (132985243): structure-specific endonuclease subunit SLX4 (BTB/POZ domain-containing protein 12) [K10484]
132955294: breast cancer type 1 susceptibility protein-like isoform X1 [K10605; EC 2.3.2.27]
fancl (132975918): (RefSeq) E3 ubiquitin-protein ligase FANCL [K10606; EC 2.3.2.27]
rpa2 (132983745): replication factor A2 [K10739]
132990999: replication factor A2 [K10739]
rpa3 (132991449): replication factor A3 [K10740]
ercc4 (132955573): DNA excision repair protein ERCC-4 [K10848; EC 3.1.-.-]
ercc1 (132987294): DNA excision repair protein ERCC-1 [K10849]
pms2 (132955011): DNA mismatch repair protein PMS2 [K10858]
rad51c (132990221): RAD51-like protein 2 [K10870]
fancc (132974607): fanconi anemia group C protein [K10890]
fancd2 (132977374): fanconi anemia group D2 protein [K10891]
fance (132990379): fanconi anemia group E protein [K10892]
fancf (132972613): fanconi anemia group F protein [K10893]
fancg (132974186): fanconi anemia group G protein [K10894]
fanci (132973249): fanconi anemia group I protein [K10895]
fancm (132993641): fanconi anemia group M protein [K10896]
faap24 (132972986): fanconi anemia-associated protein [K10898]
blm (132972472): (RefSeq) recQ-like DNA helicase BLM isoform X1 [K10901; EC 5.6.2.4]
atrip (132976950): ATR interacting protein [K10905]
rmi1 (132974667): RecQ-mediated genome instability protein 1 [K10990]
faap100 (132955756): fanconi anemia core complex 100 kDa subunit [K10993]
telo2 (132955425): telomere length regulation protein [K11137]
cenps (132978036): centromere protein S [K11511]
usp1 (132969970): (RefSeq) ubiquitin carboxyl-terminal hydrolase 1 isoform X1 [K11832; EC 3.4.19.12]
ube2t (132989222): (RefSeq) ubiquitin-conjugating enzyme E2 T isoform X1 [K13960; EC 2.3.2.23]
slx1b (132958651): structure-specific endonuclease subunit SLX1 [K15078; EC 3.6.1.-]
cenpx (132953925): centromere protein X [K15360]
132978766: WD repeat-containing protein 48 [K15361]
brip1 (132980135): (RefSeq) Fanconi anemia group J protein isoform X1 [K15362; EC 5.6.2.3]
fan1 (132972632): (RefSeq) fanconi-associated nuclease 1 [K15363; EC 3.1.21.-, 3.1.4.1]
rmi2 (132995484): RecQ-mediated genome instability protein 2 [K15365]
poln (132958932): (RefSeq) DNA polymerase nu [K16618; EC 2.7.7.7]

The pathway described above: Fanconi anemia pathway - Labrus mixtus (cuckoo wrasse)
KEGG pathway lmix03460
Class: Genetic Information Processing > Replication and repair
